anthocyanidin sophoroside metabolism

Organism: Linum usitatissimum
Source: FlaxCyc enzyme list, placed on PMN pathways by enzyme name (computationally predicted pathway/genome database)

Steps:
1. UDP-α-D-glucose + cyanidin-3-O-β-D-glucoside => cyanidin 3-O-sophoroside + UDP (EC 2.4.1; RXN-8176)
   enzyme: anthocyanidin 3-O-glucoside 2''-O-glucosyltransferase, encoded by LUS10039236.G, LUS10027483.G, LUS10013368.G
2. UDP-α-D-glucose + pelargonidin-3-O-β-D-glucoside => pelargonidin 3-O-sophoroside + UDP + H+ (EC 2.4.1.-; RXN-8177)
   enzyme: anthocyanidin 3-O-glucoside 2''-O-glucosyltransferase, encoded by LUS10039236.G, LUS10027483.G, LUS10013368.G
3. UDP-α-D-glucose + delphinidin-3-O-β-D-glucoside => delphinidin 3-O-sophoroside + UDP (EC 2.4.1.-; RXN-8178)
   enzyme: anthocyanidin 3-O-glucoside 2''-O-glucosyltransferase, encoded by LUS10039236.G, LUS10027483.G, LUS10013368.G

Genes (3): LUS10039236.G, LUS10027483.G, LUS10013368.G

Identifier: PWY-5286
Pathway class: Anthocyanin Biosynthesis; Metabolic Clusters
Linked pathways: delphinidin-3-O-β-D-glucoside -> anthocyanin biosynthesis (delphinidin 3-O-glucoside)
Expected taxonomic range: Magnoliopsida
Expected taxonomic range: Magnoliopsida
References: PMID 11557083, 15577190, 1367882, 7763602, 16045946, 7492373, 8722091, 12031427, 15842621, 11308352, 10227139, 11515552, 11421075, 14581624

Summary (from the reference record of this pathway):
General background: Diverse structures of anthocyanins significantly contribute to flower color, an important floricultural trait in ornamental plants. The 3-O-glucosylated anthocyanins represent the first stable molecules which are further decorated through glycosylation, acylation and methylation involved in fine adjustment and color variation and stabilization. Antocyanidins often occur as sophoroside, i.e. a diglucoside that consists of glucose attached to the 2''-O-position of the 3-O-glucose moiety of anthocyanidins. Such sophoroside, frequently acylated and methylated, are widely found in such plant families as Lamiacea [PMID 11557083], Convolvulaceae [PMID 15577190] [PMID 1367882] [PMID 7763602] [PMID 7492373] [PMID 16045946] and Ranunculacea [PMID 8722091] [PMID 12031427]. The anthocyanidin that confers the bright blue color to Ipomoea nil (a member of the Convolvulacea) is a sophoroside that forms a complex with several caffeoyl residues, known as Heavenly Blue Antocyanin (HBA). Reddish-brown flowers of dusky mutants of Ipomoea nil contain Wedding Bells Anthocyanin (WBA) representing the most favorite flower hue for Japanese floriculturists [PMID 15842621]. Anthocyanidin sophoroside and their derivatives have been demonstrated to exhibit a strong inhibition of maltase when subjected to an α-glucosidase (AGH) inhibitory assay. Acylation of the anthocyanidin sophoroside increased the inhibitory action substantially [PMID 11308352]. Acylation as a promoting agent has also been shown for the antimutagenicity effect against Salmonella typhimurium TA 98 caused by anthocyanidin sophoroside [PMID 10227139] [PMID 11515552]. Although anthocyanidin sophoroside and derivatives are induced by UV-B (290-320 nm) and act as protectants UV-A irradiation (320-400 nm) produces a down regulation of those anthocyanins implying complex interactions between UVA and UVB responses that remain to be addressed [PMID 11421075]. About the pathway: The crucial step in the formation of anthocyanidin sophoroside as precursors for HBA and WBA in Ipomoea is catalyzed by the anthocyanidin 3-O-glucoside 2-O''-glucosyltransferase (3GGT). The enzyme adds glucose to anthocyanidin 3-glucosides at the 2''-O-position of the glucose moiety forming the corresponding sophorosides. Although the enzyme accepts all three major anthocyanidin 3-O-glucoside, anthocyanidin 3,5-diglucoside are not suitable substrates for the 3GGT [PMID 15842621]. The reddish-brown hue of the flowers (WBA) in mutants of Ipomoea is based on pelargonidin- based anthocyanins whereas the blue flower color (HBA) in this plant has been synthesized from cyanidin-based anthocyanins. It has been found that all the mutants are deficient in a gene that encodes flavonoid 3'-hydroxylase (compare leucopelargonidin and leucocyanidin biosynthesis), involved in the earlier steps towards the biosynthesis of anthocyanins [PMID 14581624].
